Organism: Candidatus Odyssella acanthamoebae. Proteins placed by automatic annotation (unreviewed entries).

Sub-pathway: heme A from heme O
Step 1 of 1: heme a synthase (EC 1.17.99.9). Genes: ctaA (ID47_06630, A0A077AWY3)
  Fe(II)-heme o + 2 A + H2O = Fe(II)-heme a + 2 AH2 [RHEA:63388]

Pathway: heme A biosynthesis (porphyrin-containing compound metabolism) in Candidatus Odyssella acanthamoebae.
